# Glutathione metabolism - Vitis riparia (riverbank grape)
KEGG pathway vri00480
Organism: Vitis riparia (riverbank grape) (Eukaryotes > Plants > Eudicots > Grape family)
Genes are placed on KEGG's reference pathway by orthology. The organism may not use every step.
Class: Metabolism > Metabolism of other amino acids

## Glutathione biosynthesis, glutamate => glutathione (module M00118, complete in this genome)
(1) L-Glutamate => gamma-L-Glutamyl-L-cysteine. ATP + L-Glutamate + L-Cysteine <=> ADP + Orthophosphate + gamma-L-Glutamyl-L-cysteine (R00894, EC 6.3.2.2). Catalysed by glutamate---cysteine ligase: 117904044.
(2) gamma-L-Glutamyl-L-cysteine => Glutathione. ATP + gamma-L-Glutamyl-L-cysteine + Glycine <=> ADP + Orthophosphate + Glutathione (R00497, EC 6.3.2.3). Catalysed by glutathione synthase: 117931014.

## Further reactions
- gamma-L-Glutamyl-L-cysteine => L-Cysteine + 5-Oxoproline. gamma-L-Glutamyl-L-cysteine <=> 5-Oxoproline + L-Cysteine (R02743, EC 4.3.2.9). Catalysed by gamma-glutamylcyclotransferase, plant: 117906131, 117911979.
- 5-Oxoproline => L-Glutamate. ATP + 5-Oxoproline + 2 H2O <=> ADP + Orthophosphate + L-Glutamate (R00251, EC 3.5.2.9). Catalysed by 5-oxoprolinase (ATP-hydrolysing): 117920460.
- NADPH + Glutathione disulfide => NADP+ + Glutathione. 2 Glutathione + NADP+ <=> Glutathione disulfide + NADPH + H+ (R00115, EC 1.8.1.7). Catalysed by glutathione reductase (NADPH): 117914343, 117919261.
- Glutathione => Glutathione disulfide. Hydrogen peroxide + 2 Glutathione <=> Glutathione disulfide + 2 H2O (R00274, EC 1.11.1.9). Catalysed by glutathione peroxidase: 117913505, 117914576, 117917416, 117932230, 117932239, 117932249.
- Glutathione => Cys-Gly + L-Glutamate. Glutathione + H2O <=> Cys-Gly + L-Glutamate (R00494, EC 3.4.19.13). Catalysed by gamma-glutamyltranspeptidase / glutathione hydrolase / leukotriene-C4 hydrolase: 117925599.
- Cys-Gly => Glycine + L-Cysteine. Cys-Gly + H2O <=> L-Cysteine + Glycine (R00899, EC 3.4.11.1, 3.4.11.2). Catalysed by leucyl aminopeptidase: 117925236; aminopeptidase N: 117933186, 117933210.
- Glutathione <=> Glutathione disulfide. Dehydroascorbate + 2 Glutathione <=> Glutathione disulfide + Ascorbate (R01108, EC 1.8.5.1). Catalysed by glutathione dehydrogenase/transferase: 117929237, 117929912.
- Glutathione + L-Amino acid => (5-L-Glutamyl)-L-amino acid + Cys-Gly. Glutathione + L-Amino acid <=> Cys-Gly + (5-L-Glutamyl)-L-amino acid (R01262, EC 2.3.2.2). Catalysed by gamma-glutamyltranspeptidase / glutathione hydrolase / leukotriene-C4 hydrolase: 117925599.
- (5-L-Glutamyl)-L-amino acid <=> 5-Oxoproline + L-Amino acid (R03749, EC 4.3.2.9). Catalysed by gamma-glutamylcyclotransferase, plant: 117906131, 117911979.
- RX + Glutathione => R-S-Glutathione. RX + Glutathione <=> Halide + R-S-Glutathione (R03522, EC 2.5.1.18). Catalysed by glutathione S-transferase: 117904109, 117904846, 117904847, 117904848, 117904849, 117904989, 117904997, 117905009, 117905024, 117906011, 117907241, 117908433, 117908439, 117908456, 117908458, 117908480, 117908544, 117908626, 117908642, 117908673, 117909333, 117909488, 117909498, 117909499, 117909512, 117911652, 117912098, 117913093, 117913585, 117913824, 117913877, 117914174, 117914695, 117914790, 117914820, 117915131, 117915682, 117915683, 117915685, 117915687, 117915688, 117915818, 117917292, 117917470, 117917718, 117918535, 117918536, 117918537, 117918790, 117918842, 117919208, 117919636, 117919649, 117919981, 117920146, 117921209, 117922110, 117924014, 117925809, 117926246, 117928137, 117928161, 117930705, 117931705, 117932024, 117932196, 117932197, 117932718, 117932735, 117933045; glutathione dehydrogenase/transferase: 117929237, 117929912.
- R-S-Glutathione => R-S-Cysteinylglycine + L-Glutamate. R-S-Glutathione + H2O <=> R-S-Cysteinylglycine + L-Glutamate (R03916, EC 2.3.2.2). Catalysed by gamma-glutamyltranspeptidase / glutathione hydrolase / leukotriene-C4 hydrolase: 117925599.
- R-S-Cysteinylglycine => S-Substituted L-cysteine + Glycine. R-S-Cysteinylglycine + H2O <=> S-Substituted L-cysteine + Glycine (R04951, EC 3.4.11.1, 3.4.11.2). Catalysed by leucyl aminopeptidase: 117925236; aminopeptidase N: 117933186, 117933210.
- Glutathione => Glutathione disulfide. 2 Glutathione + ROOH <=> Glutathione disulfide + H2O + ROH (R12578, EC 1.11.1.27). Catalysed by peroxiredoxin 6: 117915014.
- Tryparedoxin => Tryparedoxin disulfide. 2'-Deoxyribonucleoside diphosphate + Tryparedoxin disulfide + H2O <=> Ribonucleoside diphosphate + Tryparedoxin (R08363, EC 1.17.4.1). Catalysed by ribonucleoside-diphosphate reductase subunit M1: 117918967; ribonucleoside-diphosphate reductase subunit M2: 117913985, 117929699.
- Trypanothione => Trypanothione disulfide. 2'-Deoxyribonucleoside diphosphate + Trypanothione disulfide + H2O <=> Ribonucleoside diphosphate + Trypanothione (R08364, EC 1.17.4.1). Catalysed by ribonucleoside-diphosphate reductase subunit M1: 117918967; ribonucleoside-diphosphate reductase subunit M2: 117913985, 117929699.
- NADP+ => NADPH. Isocitrate + NADP+ <=> 2-Oxoglutarate + CO2 + NADPH + H+ (R00267, EC 1.1.1.42). Catalysed by isocitrate dehydrogenase: 117908406, 117912817, 117931359.
- NADP+ => NADPH. 6-Phospho-D-gluconate + NADP+ <=> D-Ribulose 5-phosphate + CO2 + NADPH + H+ (R01528, EC 1.1.1.44). Catalysed by 6-phosphogluconate dehydrogenase: 117904233, 117917865.
- NADP+ => NADPH. beta-D-Glucose 6-phosphate + NADP+ <=> D-Glucono-1,5-lactone 6-phosphate + NADPH + H+ (R02736, EC 1.1.1.363, 1.1.1.49). Catalysed by glucose-6-phosphate 1-dehydrogenase: 117922492, 117925850, 117927026, 117930109, 117930240, 117931257.
- Ascorbate => Dehydroascorbate. Ascorbate + Hydrogen peroxide <=> Dehydroascorbate + 2 H2O (R00644, EC 1.11.1.11). Catalysed by L-ascorbate peroxidase: 117906785, 117911064, 117912265, 117913691, 117916461, 117919656.
- L-Ornithine => Putrescine. L-Ornithine <=> Putrescine + CO2 (R00670, EC 4.1.1.17). Catalysed by ornithine decarboxylase: 117906978, 117925477.
- Putrescine => Spermidine. S-Adenosylmethioninamine + Putrescine <=> 5'-Methylthioadenosine + Spermidine (R01920, EC 2.5.1.16). Catalysed by spermidine synthase: 117905087, 117921792, 117933978.
- Cadaverine => Aminopropylcadaverine. S-Adenosylmethioninamine + Cadaverine <=> 5'-Methylthioadenosine + Aminopropylcadaverine (R08359, EC 2.5.1.16). Catalysed by spermidine synthase: 117905087, 117921792, 117933978.

## Compounds on the reference map, across all species
NADPH; NADP+; Acetyl-CoA; L-Glutamate; Glycine; Glutathione; Ascorbate; L-Ornithine; L-Cysteine; Glutathione disulfide; Putrescine; L-Amino acid; Spermidine; gamma-L-Glutamyl-L-cysteine; Spermine; RX; Cys-Gly; Cadaverine; 5-Oxoproline; Trypanothione; R-S-Glutathione; Trypanothione disulfide; Bis-gamma-glutamylcystine; (5-L-Glutamyl)-L-amino acid; Dehydroascorbate; S-Substituted L-cysteine; S-Substituted N-acetyl-L-cysteine; R-S-Cysteinylglycine; Glutathionylspermidine; Glutathionylspermine; Bis(glutathionyl)spermine; Bis(glutathionyl)spermine disulfide; Aminopropylcadaverine; Glutathionylaminopropylcadaverine; Homotrypanothione; Homotrypanothione disulfide; Tryparedoxin; Tryparedoxin disulfide

## Modules complete in this genome
- Glutathione biosynthesis, glutamate => glutathione (M00118)

## Related pathways
- Arginine biosynthesis; Alanine, aspartate and glutamate metabolism; Cysteine and methionine metabolism; Taurine and hypotaurine metabolism; Cyanoamino acid metabolism
